Acetoin degradation in Lysinibacillus sphaericus

Class: Ketone degradation. Proteins placed by automatic annotation (unreviewed entries).

Other members. Genes: LS41612_06210 (A0A2S0JXJ4), acuC (LYSIN_00083, A0A2S5CWT9)
